Organism: Mus musculus (translated from human by orthology)

Regulation collected from pathway and interaction resources:
1. Gli3 (Transcription activator GLI3) inhibits (majority of sources) or activates [this gene product] [ACSN, Wang; PMID 11001584, 12435627, 15087129, 16054035, 16169709, 16396903, 16406505, 16413481, 16880536, 17000779, 19032343, 19114989, 19809516, 20107231, 20562908, 21234400, 9216996]
2. Erg (Transcriptional regulator ERG) activates [this gene product] [SPIKE; PMID 21242973]
3. Musk (Muscle, skeletal receptor tyrosine-protein kinase) activates [this gene product] [SIGNOR; PMID 23151663]
4. Wif1 (Wnt inhibitory factor 1) inhibits [this gene product] [CellPhoneDB, NetPath, Wang; PMID 19755491]
5. Signalling regulators without a cited paper, each inhibits [this gene product]: Cer1, Sfrp1, Sfrp2, Sfrp4, Sfrp5 [CellPhoneDB, Wang]
6. Signalling regulators without a cited paper, each activates [this gene product]: Gli1, Gli2, Porcn [Wang]
7. Erg (Transcriptional regulator ERG) induces transcription of [this gene product] [ExTRI, NTNU.Curated, Pavlidis2021, SIGNOR, TRRUST, DoRothEA confidence D; PMID 21242973, 23913826]
8. Ctnnb1 (Catenin beta-1) induces transcription of [this gene product] [TFactS; PMID 15592430]
9. Binding partners, no direction known: Mdfi [HuRI, IntAct; PMID 25416956, 30886144, 32296183]

Target: Wnt11
Identifier: P48615
Protein name: Protein Wnt-11